Organism: Tangfeifania diversioriginum. Proteins placed by automatic annotation (unreviewed entries).

Sub-pathway: phosphatidylethanolamine from CDP-diacylglycerol
Step 2 of 2: phosphatidylserine decarboxylase (EC 4.1.1.65). Genes: psd (SAMN05444280_102171, A0A1M6BDM9)
  a 1,2-diacyl-sn-glycero-3-phospho-L-serine + H(+) = a 1,2-diacyl-sn-glycero-3-phosphoethanolamine + CO2 [RHEA:20828]

Pathway: phosphatidylethanolamine biosynthesis (phospholipid metabolism) in Tangfeifania diversioriginum.
